One subsystem of Gut microbiome atlas model msp_0608, a genome-scale metabolic model of Muribaculaceae bacterium sp7 (metagenomic species pangenome msp_0608): 18 reactions.
The model file names no subsystems; reactions are grouped by the subsystem or pathway that their identifiers have in BiGG, VMH, KEGG or MetaCyc, so a group may be only a fragment of its pathway.

1. ATP:L-aspartate 4-phosphotransferase, EC 2.7.2.4
   ATP + L-Aspartate + H+ <=> ADP + 4-Phospho-L-aspartate  (cytosol)

2. L-Aspartate-4-semialdehyde:NADP+ oxidoreductase (phosphorylating), EC 1.2.1.11
   NADP + Phosphate + L-Aspartate4-semialdehyde <=> NADPH + 4-Phospho-L-aspartate  (cytosol)

3. O-Phospho-L-homoserine phospho-lyase (adding water), EC 4.2.3.1, 4.2.99.2
   H2O + O-Phospho-L-homoserine => Phosphate + H+ + L-Threonine  (cytosol)

4. L-threonine ammonia-lyase, EC 4.3.1.19
   L-Threonine => NH3 + 2-Oxobutyrate  (cytosol)

5. L-Homoserine:NADP+ oxidoreductase, EC 1.1.1.3
   NADPH + H+ + L-Aspartate4-semialdehyde => NADP + L-Homoserine  (cytosol)

6. L-serine ammonia-lyase, EC 4.2.1.13, 4.3.1.15, 4.3.1.17, 4.3.1.19
   L-Serine => NH3 + Pyruvate  (cytosol)

7. L-Serine:glyoxylate aminotransferase, EC 2.6.1.45
   Glyoxalate + L-Serine <=> Glycine + Hydroxypyruvate  (cytosol)

8. 5,10-Methylenetetrahydrofolate:glycine hydroxymethyltransferase, EC 2.1.2.1
   H2O + Glycine + 5-10-Methylenetetrahydrofolate <=> L-Serine + Tetrahydrofolate  (cytosol)

9. L-Serine hydro-lyase (adding indoleglycerol-phosphate), EC 4.2.1.20
   L-Serine + Indoleglycerol phosphate => H2O + L-Tryptophan + Glyceraldehyde3-phosphate  (cytosol)

10. CDPdiacylglycerol:L-serine 3-O-phosphatidyltransferase, EC 2.7.8.8
   L-Serine + CDP-diacylglycerol => CMP + H+ + ps_BS  (cytosol)

11. S-aminomethyldihydrolipoylprotein:(6S)-tetrahydrofolate, EC 2.1.2.10
   Tetrahydrofolate + S-Aminomethyldihydrolipoylprotein <=> NH3 + 5-10-Methylenetetrahydrofolate + Dihydrolipolprotein  (cytosol)

12. dihydrolipoylprotein:NAD+ oxidoreductase, EC 1.8.1.4
   NAD + Dihydrolipolprotein <=> NADH + H+ + Lipoylprotein  (cytosol)

13. glycine:lipoylprotein oxidoreductase (decarboxylating and, EC 1.4.4.2
   Glycine + H+ + Lipoylprotein => CO2 + S-Aminomethyldihydrolipoylprotein  (cytosol)

14. D-Glycerate:NADP+ 2-oxidoreductase, EC 1.1.1.26, 1.1.1.29, 1.1.1.81
   NADH + H+ + Hydroxypyruvate => NAD + Glycerate  (cytosol)

15. 3-Phospho-D-glycerate:NAD+ 2-oxidoreductase, EC 1.1.1.95
   NADH + H+ + 3-Phosphonooxypyruvate => NAD + 3-Phosphoglycerate  (cytosol)

16. 3-Phosphoserine:2-oxoglutarate aminotransferase, EC 2.6.1.52
   2-Oxoglutarate + phosphoserine <=> L-Glutamate + 3-Phosphonooxypyruvate  (cytosol)

17. L-2,4-diaminobutyrate:2-oxoglutarate 4-aminotransferase, EC 2.6.1.76
   L-Glutamate + L-Aspartate4-semialdehyde <=> 2-Oxoglutarate + L-2,4-Diaminobutyrate  (cytosol)

18. L-2,4-diaminobutanoate carboxy-lyase, EC 4.1.1.86
   H+ + L-2,4-Diaminobutyrate => CO2 + 1,3-Propanediamine  (cytosol)

Subsystem: Glycine, serine and threonine metabolism